Glycine, serine and threonine metabolism in Planktotalea frisia SH6 1
Subsystem of EMBL GEMs Planktotalea frisia SH6 1, a genome-scale metabolic model of Planktotalea frisia SH6 1. It holds 3 reactions and 4 genes.
The model file names no subsystems; reactions are grouped by the subsystem or pathway that their identifiers have in BiGG, VMH, KEGG or MetaCyc, so a group may be only a fragment of its pathway.

1. Betaine-aldehyde dehydrogenase, EC 1.2.1.8
   Betaine aldehyde + H2O + NAD+ → Glycine betaine + 2 H+ + NADH  (cytosol)
   Genes: PFRI_RS12395 [WP_072631023_1] or betB [WP_072632168_1]

2. Glycine-cleavage complex, EC 1.4.4.2
   Glycine + H+ + Lipoylprotein → CO2 + S Aminomethyldihydrolipoylprotein  (cytosol)
   Genes: gcvP [WP_072628847_1]

3. SER AL, EC 4.3.1.19
   L-Serine → H+ + Pyruvate + Ammonia  (cytosol)
   Genes: WP_084649756.1

Genes: PFRI_RS12395, betB, gcvP, WP_084649756.1